Beta-ketoadipate pathway in Haloechinothrix alba

Class: Aromatic compound metabolism. Proteins placed by automatic annotation (unreviewed entries).

Sub-pathway: 5-oxo-4,5-dihydro-2-furylacetate from catechol
Step 3 of 3: muconolactone Delta-isomerase (EC 5.3.3.4). Genes: SAMN06265360_105266 (A0A238WA44), SAMN06265360_1177 (A0A238YSE0)
  (S)-muconolactone = (4,5-dihydro-5-oxofuran-2-yl)-acetate [RHEA:12348]
